MapMan bin: Protein modification > phosphorylation > TKL protein kinase superfamily > MLK protein kinase families > protein kinase (MLK-PP2C)
Species: Salvia bowleyana
Database: MapMan bin assignment (PLAZA 5.0)
Identifier: 18.4.1.31.3
Parent bin: Protein modification > phosphorylation > TKL protein kinase superfamily > MLK protein kinase families

Genes assigned to this bin (1):
- SalBow6G2441
